Organism: Falsigemmobacter faecalis. Proteins placed by automatic annotation (unreviewed entries).

Sub-pathway: N(2)-acetyl-L-ornithine from L-glutamate
Step 1 of 4: amino-acid N-acetyltransferase (EC 2.3.1.1); glutamate N-acetyltransferase (EC 2.3.1.35). Genes: argJ (EG244_05895, A0A3P3DR07)
  L-glutamate + acetyl-CoA = N-acetyl-L-glutamate + CoA + H(+) [RHEA:24292]
  N(2)-acetyl-L-ornithine + L-glutamate = N-acetyl-L-glutamate + L-ornithine [RHEA:15349]
Step 2 of 4: acetylglutamate kinase (EC 2.7.2.8). Genes: argB (EG244_11875, A0A3P3DIA8)
  N-acetyl-L-glutamate + ATP = N-acetyl-L-glutamyl 5-phosphate + ADP [RHEA:14629]
Step 3 of 4: N-acetyl-gamma-glutamyl-phosphate reductase (EC 1.2.1.38). Genes: argC (EG244_17955, A0A3P3D685)
  N-acetyl-L-glutamate 5-semialdehyde + phosphate + NADP(+) = N-acetyl-L-glutamyl 5-phosphate + NADPH + H(+) [RHEA:21588]
Step 4 of 4: acetylornithine transaminase (EC 2.6.1.11). Genes: argD (EG244_03870, A0A3P3DSY9)
  N(2)-acetyl-L-ornithine + 2-oxoglutarate = N-acetyl-L-glutamate 5-semialdehyde + L-glutamate [RHEA:18049]

Sub-pathway: carbamoyl phosphate from bicarbonate
Step 1 of 1: carbamoyl-phosphate synthase (glutamine-hydrolyzing) (EC 6.3.5.5). Genes: carA (EG244_18320, A0A3P3D6H3)
  hydrogencarbonate + L-glutamine + 2 ATP + H2O = carbamoyl phosphate + L-glutamate + 2 ADP + phosphate + 2 H(+) [RHEA:18633]
  L-glutamine + H2O = L-glutamate + NH4(+) [RHEA:15889]
Step 1 of 1: carbamoyl-phosphate synthase (glutamine-hydrolyzing) (EC 6.3.5.5); carbamoyl-phosphate synthase (ammonia) (EC 6.3.4.16). Genes: carB (EG244_00910, A0A3P3DWA5)
  hydrogencarbonate + L-glutamine + 2 ATP + H2O = carbamoyl phosphate + L-glutamate + 2 ADP + phosphate + 2 H(+) [RHEA:18633]
  hydrogencarbonate + NH4(+) + 2 ATP = carbamoyl phosphate + 2 ADP + phosphate + 2 H(+) [RHEA:18029]

Sub-pathway: L-arginine from L-ornithine and carbamoyl phosphate
Step 2 of 3: argininosuccinate synthase (EC 6.3.4.5). Genes: argG (EG244_03070, A0A3P3DW91)
  L-citrulline + L-aspartate + ATP = 2-(N(omega)-L-arginino)succinate + AMP + diphosphate + H(+) [RHEA:10932]
Step 3 of 3: argininosuccinate lyase (EC 4.3.2.1). Genes: argH (EG244_11610, A0A3P3DI58)
  2-(N(omega)-L-arginino)succinate = fumarate + L-arginine [RHEA:24020]

Pathway: L-arginine biosynthesis (amino-acid biosynthesis) in Falsigemmobacter faecalis.
